Dimethylallyl diphosphate biosynthesis in Saccharothrix violaceirubra

Class: Isoprenoid biosynthesis. Proteins placed by automatic annotation (unreviewed entries).

Sub-pathway: dimethylallyl diphosphate from (2E)-4-hydroxy-3-methylbutenyl diphosphate
Step 1 of 1: 4-hydroxy-3-methylbut-2-enyl diphosphate reductase (EC 1.17.7.4). Genes: ispH (F4559_005820, A0A7W7WYY5)
  isopentenyl diphosphate + 2 oxidized [2Fe-2S]-[ferredoxin] + H2O = (2E)-4-hydroxy-3-methylbut-2-enyl diphosphate + 2 reduced [2Fe-2S]-[ferredoxin] + 2 H(+) [RHEA:24488]
  dimethylallyl diphosphate + 2 oxidized [2Fe-2S]-[ferredoxin] + H2O = (2E)-4-hydroxy-3-methylbut-2-enyl diphosphate + 2 reduced [2Fe-2S]-[ferredoxin] + 2 H(+) [RHEA:24825]
Step 1 of 1: 4-hydroxy-3-methylbut-2-enyl diphosphate reductase (EC 1.17.7.4). Genes: ispH (F4559_002157, A0A7W7T1F4)
  dimethylallyl diphosphate + 2 oxidized [2Fe-2S]-[ferredoxin] + H2O = (2E)-4-hydroxy-3-methylbut-2-enyl diphosphate + 2 reduced [2Fe-2S]-[ferredoxin] + 2 H(+) [RHEA:24825]
  isopentenyl diphosphate + 2 oxidized [2Fe-2S]-[ferredoxin] + H2O = (2E)-4-hydroxy-3-methylbut-2-enyl diphosphate + 2 reduced [2Fe-2S]-[ferredoxin] + 2 H(+) [RHEA:24488]

Sub-pathway: dimethylallyl diphosphate from isopentenyl diphosphate
Step 1 of 1: isopentenyl-diphosphate Delta-isomerase (EC 5.3.3.2). Genes: idi (F4559_001903, A0A7W7T0X5)
  isopentenyl diphosphate = dimethylallyl diphosphate [RHEA:23284]
